TNPO3
Organism: Homo sapiens
Evidence: text mining, prediction, high-throughput screens or automatic expansion of pathway diagrams; not curated as such by hand
Identifier: Q9Y5L0
Protein name: Transportin-3

Text-mined or predicted regulation:
1. PRKCB (Protein kinase C beta type) acts on TNPO3 [NetworKIN; PMID 17570479]
2. Transcription factors without a cited paper, each regulates transcription of TNPO3: E2F1, E2F4, ESR1, FOXA1, GATA3, SPI1, TFAP2C, ZNF263 [PAZAR, DoRothEA confidence D]; ELF1, ELK4, GABPA, TAF1 [ENCODE-proximal]; SOX2 [HOCOMOCO, PAZAR, DoRothEA confidence C]